# RNA biosynthesis > transcriptional regulation > transcription factor (ARR-B)

Organism: Beta vulgaris subsp. vulgaris
Source: MapMan bin assignment (MapMan store resource 534)

Genes assigned to this bin (7):
- bv2_025210_soor
- bv2_031200_qerp
- bv3_048080_hfrw
- bv6_147690_mghj
- bv7_165030_ywhu
- bv8_192470_chsm
- bv8_192480_roap

Identifier: 15.5.23
Parent bin: RNA biosynthesis > transcriptional regulation
